Tryptophan metabolism in Burkholderia cepacia LO6
Subsystem of AGORA2 Burkholderia cepacia LO6, a genome-scale metabolic model of Burkholderia cepacia LO6, version 2.01. It holds 13 reactions and 17 genes.

- 2 Acetyl-CoA <=> Acetoacetyl-CoA + CoA in the cytosol. Acetyl Coenzyme A C-Acetyltransferase (EC 2.3.1.9), encoded by (Burkholderia_cepacia_LO6__.RAST.CDS.1626 or Burkholderia_cepacia_LO6__.RAST.CDS.821 or Burkholderia_cepacia_LO6__.RAST.CDS.800 or Burkholderia_cepacia_LO6__.RAST.CDS.1587 or Burkholderia_cepacia_LO6__.RAST.CDS.2534 or Burkholderia_cepacia_LO6__.RAST.CDS.2659) or (Burkholderia_cepacia_LO6__.RAST.CDS.1626 or Burkholderia_cepacia_LO6__.RAST.CDS.821 or Burkholderia_cepacia_LO6__.RAST.CDS.800 or Burkholderia_cepacia_LO6__.RAST.CDS.2534 or Burkholderia_cepacia_LO6__.RAST.CDS.2659 or Burkholderia_cepacia_LO6__.RAST.CDS.1587).
- chorismate + L-glutamine => anthranilate + L-glutamate + H+ + Pyruvate in the cytosol. anthranilate synthase (EC 4.1.3.27), encoded by Burkholderia_cepacia_LO6__.RAST.CDS.4056 and Burkholderia_cepacia_LO6__.RAST.CDS.4055.
- anthranilate + 5-Phospho-alpha-D-ribose 1-diphosphate => Diphosphate + N-(5-Phospho-D-ribosyl)anthranilate in the cytosol. anthranilate phosphoribosyltransferase (EC 2.4.2.18), encoded by Burkholderia_cepacia_LO6__.RAST.CDS.4057.
- N-(5-Phospho-D-ribosyl)anthranilate <=> 1-(2-Carboxyphenylamino)-1-deoxy-D-ribulose 5-phosphate in the cytosol. phosphoribosylanthranilate isomerase (EC 5.3.1.24), encoded by Burkholderia_cepacia_LO6__.RAST.CDS.5140.
- 1-(2-Carboxyphenylamino)-1-deoxy-D-ribulose 5-phosphate + H+ => C-(3-Indolyl)-glycerol 3-phosphate + CO2 + H2O in the cytosol. indole-3-glycerol-phosphate synthase (EC 4.1.1.48), encoded by Burkholderia_cepacia_LO6__.RAST.CDS.4058.
- C-(3-Indolyl)-glycerol 3-phosphate + L-serine => Glyceraldehyde 3-phosphate + H2O + L-tryptophan in the cytosol. tryptophan synthase (indoleglycerol phosphate) (EC 4.2.1.20), encoded by Burkholderia_cepacia_LO6__.RAST.CDS.5141 and Burkholderia_cepacia_LO6__.RAST.CDS.5143.
- C-(3-Indolyl)-glycerol 3-phosphate <=> Glyceraldehyde 3-phosphate + Indole in the cytosol. (1S,2R)-1-C-(indol-3-yl)glycerol 3-phosphate (EC 4.2.1.20), encoded by Burkholderia_cepacia_LO6__.RAST.CDS.5141 and Burkholderia_cepacia_LO6__.RAST.CDS.5143.
- Indole + L-serine => H2O + L-tryptophan in the cytosol. tryptophan synthase (indole) (EC 4.2.1.122, 4.2.1.20), encoded by Burkholderia_cepacia_LO6__.RAST.CDS.5143 and Burkholderia_cepacia_LO6__.RAST.CDS.5141.
- H2O + L-tryptophan => Indole + Ammonium + Pyruvate in the cytosol. Tryptophanase (L-tryptophan) irreversible, no gene assigned.
- O2 + L-tryptophan => N-formyl-L-kynurenine in the cytosol. L-Tryptophan:Oxygen 2, 3-Oxidoreductase (Decyclizing) (EC 1.13.11.11, 1.13.11.52), encoded by Burkholderia_cepacia_LO6__.RAST.CDS.1773.
- N-formyl-L-kynurenine + H2O => L-kynurenine + Formate + H+ in the cytosol. N-Formyl-L-Kynurenine Amidohydrolase (EC 3.5.1.9), encoded by Burkholderia_cepacia_LO6__.RAST.CDS.2560 or Burkholderia_cepacia_LO6__.RAST.CDS.1775.
- chorismate + Ammonium => anthranilate + H2O + H+ + Pyruvate in the cytosol. anthranilate synthase 2 (EC 4.1.3.27), encoded by Burkholderia_cepacia_LO6__.RAST.CDS.4055 and Burkholderia_cepacia_LO6__.RAST.CDS.4056.
- H2O + 3-hydroxy-L-kynurenine => 3-hydroxyanthranilate + L-alanine in the cytosol. 3-Hydroxy-L-Kynurenine Hydrolase (EC 3.7.1.3), encoded by Burkholderia_cepacia_LO6__.RAST.CDS.1774.